# 676792582 targets

Organism: Sisymbrium irio
Source: PlantRegMap
Method: promoter motif matches that lie in conserved elements or pass the FunTFBS conservation filter

Targets with a functional binding site (FunTFBS) (7):
676714290 676738290 676732578 676794532 676735882 676720544 676740642

Targets with a motif in a conserved element (162):
676726866, 676718300, 676717280, 676737218, 676719472, 676779348, 676766260, 676723070, 676716248, 676723742, 676729658, 676729206, 676777130, 676762492, 676789206, 676751250, 676783420, 676769768, 676753142, 676737942, 676736132, 676730954, 676769160, 676727302, 676720644,
676712756, 676755892, 676781308, 676727034, 676738262, 676734620, 676763022, 676759194, 676714754, 676734806, 676709252, 676733992, 676765468, 676730828, 676743218, 676742970, 676751522, 676742868, 676750300, 676730004, 676732108, 676751388, 676746768, 676746060, 676743352,
676785560, 676738264, 676760898, 676752002, 676789360, 676727190, 676742844, 676732936, 676753558, 676789028, 676781088, 676724674, 676756756, 676725432, 676745886, 676758994, 676787446, 676726524, 676762006, 676721722, 676745972, 676775360, 676718298, 676729348, 676742450,
676750192, 676751246, 676753248, 676754850, 676743458, 676736130, 676730064, 676789480, 676757148, 676732508, 676789426, 676743386, 676721130, 676764992, 676764596, 676757150, 676780124, 676724576, 676755516, 676773756, 676789200, 676746668, 676717832, 676789198, 676723484,
676775078, 676728442, 676751390, 676742442, 676734380, 676743306, 676723108, 676781050, 676710030, 676733480, 676757012, 676745686, 676753272, 676744006, 676740304, 676765198, 676745908, 676727192, 676794092, 676752560, 676771754, 676772856, 676765718, 676718018, 676724672,
676738034, 676736962, 676781900, 676726156, 676726862, 676740272, 676728638, 676726526, 676751790, 676745812, 676744174, 676713248, 676743532, 676717698, 676752070, 676766588, 676715450, 676732110, 676734674, 676773806, 676764990, 676712496, 676754758, 676745716, 676758348,
676729002, 676770318, 676757006, 676740814, 676738490, 676721256, 676752870, 676755546, 676780390, 676791482, 676721030, 676720924
